Organism: Oscillibacter hominis. Proteins placed by automatic annotation (unreviewed entries).

Sub-pathway: CO(2) and NH(3) from carbamoyl phosphate
Step 1 of 1: carbamate kinase (EC 2.7.2.2). Genes: arcC (H8790_04415, A0A7G9B6T6)
  hydrogencarbonate + NH4(+) + ATP = carbamoyl phosphate + ADP + H2O + H(+) [RHEA:10152]

Pathway: carbamoyl phosphate degradation (metabolic intermediate metabolism) in Oscillibacter hominis.
